Pathway: Naphthalene degradation - Liquorilactobacillus nagelii
KEGG pathway lng00626
Organism: Liquorilactobacillus nagelii (Prokaryotes > Bacteria > Bacilli > Liquorilactobacillus)
Genes are placed on KEGG's reference pathway by orthology. The organism may not use every step.
Class: Metabolism > Xenobiotics biodegradation and metabolism

Reactions:
1-Hydroxymethylnaphthalene => 1-Naphthaldehyde. 1-Hydroxymethylnaphthalene + NAD+ <=> 1-Naphthaldehyde + NADH + H+ (R06917, EC 1.1.1.1). Catalysed by acetaldehyde dehydrogenase / alcohol dehydrogenase: BSQ50_04565.
(2-Naphthyl)methanol => 2-Naphthaldehyde. (2-Naphthyl)methanol + NAD+ <=> 2-Naphthaldehyde + NADH + H+ (R06927, EC 1.1.1.1). Catalysed by acetaldehyde dehydrogenase / alcohol dehydrogenase: BSQ50_04565.
